Organism: Drosophila melanogaster

Inferred computationally, by protein orthology, from the curated human pathway; names of forms and residue numbers follow that pathway's proteins.

Steps, following the curated links (steps without a link are placed after those that make their inputs):

(1) PLB1 hydrolyses RPALM to atROL
Reaction: H2O [extracellular region] + RPALM [extracellular region] → PALM [plasma membrane] + atROL [plasma membrane]
Catalysed by: PLB1 (CG7365) [plasma membrane], retinyl-palmitate esterase activity (EC 3.1.1.21)
Where:
  RPALM = all-trans-retinyl palmitate
  PALM = hexadecanoate
  atROL = all-trans-retinol
Evidence (PubMed): 8017323
Leads to: step 5

(2) atROL binds RBP1 (parenchymal cell)
Reaction: atROL + fabp(1-135) → RBP1:atROL
Location: cytosol
Catalysed by: fabp(1-135), molecular carrier activity (active unit: fabp(1-135))
Where:
  RBP1:atROL = complex of fabp(1-135), atROL
Evidence (PubMed): 11274389
Leads to: step 3

(3) Parenchymal atROL translocates to HSCs
Reaction: RBP1:atROL → fabp(1-135) + atROL
Location: cytosol
Evidence (PubMed): 6961410, 6420172
Leads to: step 4

(4) atROL binds RBP1
Reaction: fabp(1-135) + atROL → RBP1:atROL
Location: cytosol
Catalysed by: fabp(1-135), molecular carrier activity (active unit: fabp(1-135))
Evidence (PubMed): 11274389, 9920938

(5) atROL binds to RBP2
Reaction: atROL [plasma membrane] + fabp(1-134) [cytosol] → RBP2:atROL [cytosol]
Catalysed by: fabp(1-134) [cytosol], all-trans-retinol binding (active unit: fabp(1-134))
Where:
  RBP2:atROL = complex of fabp(1-134), atROL
Evidence (PubMed): 1542003

(6) BCMO1:Fe2+ cleaves betaC to atRAL
Reaction: betaC [plasma membrane] + O2 [cytosol] → 2 atRAL [cytosol]
Catalysed by: BCMO1:Fe2+ [cytosol], beta-carotene 15,15'-dioxygenase activity (EC 1.13.11.63)
Where:
  betaC = beta-carotene
  atRAL = all-trans-retinal
  BCMO1:Fe2+ = complex of Fe2+, BCMO1 (ninaB)
Evidence (PubMed): 18295589
Leads to: step 7

(7) atRAL binds to RBP2
Reaction: atRAL + fabp(1-134) → RBP2:atRAL
Location: cytosol
Catalysed by: fabp(1-134), molecular carrier activity (active unit: fabp(1-134))
Where:
  RBP2:atRAL = complex of atRAL, fabp(1-134)
Evidence (PubMed): 18295589
Leads to: step 8, step 9

(8) RDH11 reduces RBP2:atRAL to RBP2:atROL
Reaction: NADPH + RBP2:atRAL + H+ → NADP+ + RBP2:atROL
Location: cytosol
Catalysed by: RDH11 (CG30491) [endoplasmic reticulum membrane], oxidoreductase activity, acting on the CH-OH group of donors, NAD or NADP as acceptor (EC 1.1.1)
Evidence (PubMed): 18295589

(9) AKRs reduce RBP2:atRAL to RBP2:atROL
Reaction: NADPH + RBP2:atRAL + H+ → NADP+ + RBP2:atROL
Location: cytosol
Catalysed by: AKRs, alcohol dehydrogenase (NADP+) activity (EC 1.1.1.2)
Where:
  AKRs = any of Homologues of AKR1B10, Homologues of AKR1C4
  Homologues of AKR1B10 = any of AKR1B10 (Akr1B), AKR1B10 (CG2767), AKR1B10 (CG6083)
  Homologues of AKR1C4 = any of AKR1C4 (Akr1B), AKR1C4 (CG2767), AKR1C4 (CG6083)
Evidence (PubMed): 18087047, 21851338, 19014918

(10) BCO2:Fe2+ cleaves betaC to APO10al and bION
Reaction: O2 + betaC → bION + APO10al
Location: mitochondrial matrix
Catalysed by: BCO2:Fe2+, oxidoreductase activity, acting on single donors with incorporation of molecular oxygen, incorporation of two atoms of oxygen (EC 1.13.11)
Where:
  bION = beta-ionone
  APO10al = 10'-apo-beta-carotenal
  BCO2:Fe2+ = complex of BCO2 (ninaB), Fe2+
Evidence (PubMed): 21106934, 24106281

Genes (7): Akr1B, CG2767, CG30491, CG6083, CG7365, fabp, ninaB

Pathway: Retinoid metabolism and transport
Reactome R-DME-975634; GO: retinoid metabolic process (GO:0001523)

Parent pathway: Visual phototransduction; Metabolism of fat-soluble vitamins

Evidence (PubMed): 16011460, 11340090